1-deoxy-D-xylulose 5-phosphate biosynthesis in Lactobacillus acetotolerans

Class: Metabolic intermediate biosynthesis. Proteins placed by automatic annotation (unreviewed entries).

Other members. Genes: LBAT_0422 (A0A0D6A249)
